Polypeptide chain elongation in Rhabdobacter roseus

Class: Protein biosynthesis. Proteins placed by automatic annotation (unreviewed entries).

Other members. Genes: efp (HNQ92_000018, A0A840TJC6)
